RNA polymerase in Allocoleopsis franciscana PCC 7113

Genome GCF_000317515.1 (Cyanobacteriota); 7 of 16 orthologous groups present.

- RpoA, DNA-directed RNA polymerase, alpha subunit/40 kD subunit (COG0202): MIC7113_RS30530 (WP_226883570.1, 315 aa)
- RpoB, DNA-directed RNA polymerase, beta subunit/140 kD subunit (COG0085): MIC7113_RS26735 (WP_015185324.1, 1106 aa)
- RpoC, DNA-directed RNA polymerase, beta' subunit/160 kD subunit (COG0086): MIC7113_RS26725 (WP_015185322.1, 1351 aa), MIC7113_RS26730 (WP_015185323.1, 625 aa)
- RpoD, DNA-directed RNA polymerase, sigma subunit (sigma70/sigma32) (COG0568): MIC7113_RS01705 (WP_015180444.1, 327 aa), MIC7113_RS05680 (WP_015181223.1, 377 aa), MIC7113_RS16800 (WP_015183361.1, 417 aa), MIC7113_RS19410 (WP_015183871.1, 373 aa), MIC7113_RS30095 (WP_015185971.1, 319 aa)
- RpoE, DNA-directed RNA polymerase specialized sigma subunit, sigma24 family (COG1595): MIC7113_RS08855 (WP_015181833.1, 214 aa), MIC7113_RS20940 (WP_015184182.1, 226 aa), MIC7113_RS21350 (WP_015184263.1, 203 aa)
- RpoZ, DNA-directed RNA polymerase, subunit K/omega (COG1758): MIC7113_RS02665 (WP_015180633.1, 77 aa)
- FliA, DNA-directed RNA polymerase specialized sigma subunit (COG1191): MIC7113_RS00410 (WP_015180189.1, 258 aa), MIC7113_RS03625 (WP_015180825.1, 260 aa)
Not found in this genome: RpoE (COG3343), RpoEps (COG5503), RpoF (COG1460), RpoN (COG1508), RPB5 (COG2012), RPB7 (COG1095), RPB9 (COG1594), RPB11 (COG1761), RPC10 (COG1996)
